Pentose phosphate pathway in Hyphomonas neptunium ATCC 15444

Genome GCF_000013025.1 (Alphaproteobacteria); 5 of 8 orthologous groups present.

- Zwf, Glucose-6-phosphate dehydrogenase (COG0364; EC 1.1.1.49): HNE_RS08580 (WP_011646742.1, 489 aa)
- Pgl, 6-phosphogluconolactonase (COG0363; EC 3.1.1.31): HNE_RS08585 (WP_011646743.1, 236 aa)
- Rpe, Ribulose-5-phosphate 3-epimerase (COG0036; EC 5.1.3.1): HNE_RS16660 (WP_011648338.1, 222 aa)
- RpiA, Ribose 5-phosphate isomerase A (COG0120; EC 5.3.1.6): HNE_RS03525 (WP_035590334.1, 233 aa)
- TalB, Transaldolase (COG0176; EC 2.2.1.2): HNE_RS16000 (WP_011648204.1, 216 aa)
Not found in this genome: Gnd (COG0362), RpiB (COG0698), TktA (COG0021)
